Organism: Colletotrichum higginsianum IMI 349063. Proteins placed by automatic annotation (unreviewed entries).

Sub-pathway: phosphatidylethanolamine from CDP-diacylglycerol
Step 1 of 2: CDP-diacylglycerol--serine O-phosphatidyltransferase (EC 2.7.8.8). Genes: CH63R_01151 (A0A1B7YV93)
  a CDP-1,2-diacyl-sn-glycerol + L-serine = a 1,2-diacyl-sn-glycero-3-phospho-L-serine + CMP + H(+) [RHEA:16913]
Step 2 of 2: phosphatidylserine decarboxylase (EC 4.1.1.65). Genes: PSD2 (CH63R_09371, H1V1X2), PSD1 (CH63R_13019, A0A1B7XVT0)
  a 1,2-diacyl-sn-glycero-3-phospho-L-serine + H(+) = a 1,2-diacyl-sn-glycero-3-phosphoethanolamine + CO2 [RHEA:20828]

Not placed at a step:
Other members. Genes: CH63R_08518 (A0A1B7Y4P5)

Pathway: phosphatidylethanolamine biosynthesis (phospholipid metabolism) in Colletotrichum higginsianum IMI 349063.
